MapMan bin: Protein translocation > mitochondrion > inner mitochondrion membrane TIM translocation system > phosphatase component Tim50
Species: Elaeis guineensis
Database: MapMan bin assignment (PLAZA 5.0)
Identifier: 23.2.3.7
Parent bin: Protein translocation > mitochondrion > inner mitochondrion membrane TIM translocation system

Genes assigned to this bin (1):
- p5.00_sc00238_p0006
